# Amino acid metabolism > biosynthesis > aspartate family > aspartate-derived amino acids > aspartate-semialdehyde dehydrogenase

Organism: Triticum turgidum
Source: MapMan bin assignment (PLAZA 5.0)

Genes assigned to this bin (2):
- TRITD5Bv1G202990
- TRITD5Av1G206690

Identifier: 4.1.2.2.2
Parent bin: Amino acid metabolism > biosynthesis > aspartate family > aspartate-derived amino acids
